Pathway: Nucleotide excision repair - Bacteroides ovatus
KEGG pathway boa03420
Organism: Bacteroides ovatus (Prokaryotes > Bacteria > Bacteroidota > Bacteroides)
The steps and any description are KEGG's general ones. This genome's genes are matched to them by orthology.
Class: Genetic Information Processing > Replication and repair

Genes
- ligA (Bovatus_00752): DNA ligase [K01972; EC 6.5.1.2]
- polA (Bovatus_03350): DNA polymerase I [K02335; EC 2.7.7.7]
- pcrA (Bovatus_00980): ATP-dependent DNA helicase PcrA [K03657; EC 5.6.2.4]
- helD (Bovatus_02598): Helicase IV [K03657; EC 5.6.2.4]
- uvrA_1 (Bovatus_01148): excinuclease ABC subunit A [K03701]
- uvrA_2 (Bovatus_01797): excinuclease ABC subunit A [K03701]
- uvrB (Bovatus_01156): excinuclease ABC subunit B [K03702]
- uvrC (Bovatus_03357): excinuclease ABC subunit C [K03703]
- mfd (Bovatus_00132): Transcription-repair-coupling factor [K03723; EC 5.6.2.4]
